1,2-propanediol degradation in Kolteria novifilia

Class: Polyol metabolism. Proteins placed by automatic annotation (unreviewed entries).

Member: phosphate propanoyltransferase (EC 2.3.1.222). Genes: pduL (Pan216_45720, A0A518B9N7)
  propanoyl-CoA + phosphate = propanoyl phosphate + CoA [RHEA:28046]
